1,4-dihydroxy-2-naphthoate biosynthesis in Pseudochryseolinea flava

Class: Quinol/quinone metabolism. Proteins placed by automatic annotation (unreviewed entries).

Sub-pathway: 1,4-dihydroxy-2-naphthoate from chorismate
Step 2 of 7: 2-succinyl-5-enolpyruvyl-6-hydroxy-3-cyclohexene-1-carboxylic-acid synthase (EC 2.2.1.9). Genes: menD (DQQ10_10515, A0A364Y3E4)
  isochorismate + 2-oxoglutarate + H(+) = 5-enolpyruvoyl-6-hydroxy-2-succinyl-cyclohex-3-ene-1-carboxylate + CO2 [RHEA:25593]
Step 6 of 7: 1,4-dihydroxy-2-naphthoyl-CoA synthase (EC 4.1.3.36). Genes: menB (DQQ10_10520, A0A364Y5I9)
  2-succinylbenzoyl-CoA + H(+) = 1,4-dihydroxy-2-naphthoyl-CoA + H2O [RHEA:26562]
